MapMan bin: RNA biosynthesis > RNA polymerase I-dependent transcription > TFIf basal transcription factor heterodimer > large subunit
Species: Schrenkiella parvula
Database: MapMan bin assignment (PLAZA 5.0)
Identifier: 15.2.5.2
Parent bin: RNA biosynthesis > RNA polymerase I-dependent transcription > TFIf basal transcription factor heterodimer

Genes assigned to this bin (1):
- Sp3g12180
